A KEGG organism pathway
Organism: Zootermopsis nevadensis (dampwood termite) (Eukaryotes > Animals > Insects > other Insecta)
Genes are placed on KEGG's reference pathway by orthology. The organism may not use every step.

Reaction sequence 1:
1) Palmitoyl-CoA => 3-Dehydrosphinganine. Palmitoyl-CoA + L-Serine <=> 3-Dehydrosphinganine + CoA + CO2 (R01281, EC 2.3.1.50). Catalysed by serine palmitoyltransferase: Spt-I (110835329), lace (110834539).
2) 3-Dehydrosphinganine => Sphinganine. Sphinganine + NADP+ <=> 3-Dehydrosphinganine + NADPH + H+ (R02978, EC 1.1.1.102). Catalysed by 3-dehydrosphinganine reductase: Kdsr (110830517).
3) Sphinganine => Dihydroceramide. Acyl-CoA + Sphinganine <=> CoA + Dihydroceramide (R06517, EC 2.3.1.291). Catalysed by sphingoid base N-palmitoyltransferase: schlank (110827521).
4) Dihydroceramide => N-Acylsphingosine. Dihydroceramide + 2 Ferrocytochrome b5 + Oxygen + 2 H+ <=> N-Acylsphingosine + 2 Ferricytochrome b5 + 2 H2O (R06519, EC 1.14.19.17). Catalysed by sphingolipid 4-desaturase/C4-monooxygenase: ifc (110832977).
5) N-Acylsphingosine => Sphingosine. N-Acylsphingosine + H2O <=> Fatty acid + Sphingosine (R01494, EC 3.5.1.23). Catalysed by alkaline ceramidase: bwa (110829071); neutral ceramidase: CDase (110829192).

Reaction sequence 2:
1) Sphingosine => Sphingosine 1-phosphate. Sphingosine + ATP <=> Sphingosine 1-phosphate + ADP (R01926, EC 2.7.1.91). Catalysed by sphingosine kinase: 110833981.
2) Sphingosine 1-phosphate => Ethanolamine phosphate. Sphingosine 1-phosphate <=> Ethanolamine phosphate + Hexadecenal (R06516, EC 4.1.2.27). Catalysed by sphinganine-1-phosphate aldolase: Sply (110834754).

Further reactions:
* N-Acylsphingosine => Glucosylceramide. UDP-glucose + N-Acylsphingosine <=> UDP + Glucosylceramide (R01497, EC 2.4.1.80). Catalysed by ceramide glucosyltransferase: GlcT (110838539).
* Dihydroceramide => Sphinganine. Dihydroceramide + H2O <=> Fatty acid + Sphinganine (R06518, EC 3.5.1.23). Catalysed by neutral ceramidase: CDase.
* Sphinganine => Sphinganine 1-phosphate. ATP + Sphinganine <=> ADP + Sphinganine 1-phosphate (R02976, EC 2.7.1.91). Catalysed by sphingosine kinase: 110833981.
* Sphinganine 1-phosphate => Ethanolamine phosphate. Sphinganine 1-phosphate <=> Ethanolamine phosphate + Hexadecanal (R02464, EC 4.1.2.27). Catalysed by sphinganine-1-phosphate aldolase: Sply.
* Sphinganine 1-phosphate => Sphinganine. Sphinganine 1-phosphate + H2O <=> Sphinganine + Orthophosphate (R06520, EC 3.1.3.4). Catalysed by phospholipid phosphatase: wun (110839064), 110831444; sphingosine-1-phosphate phosphatase 1: 110832290.
* Phytoceramide => Phytosphingosine. Phytoceramide + H2O <=> Fatty acid + Phytosphingosine (R06528, EC 3.5.1.23). Catalysed by neutral ceramidase: CDase.
* N-Acylsphingosine => Ceramide 1-phosphate. ATP + N-Acylsphingosine <=> ADP + Ceramide 1-phosphate (R01495, EC 2.7.1.138). Catalysed by ceramide kinase: Cerk (110833010).
* Ceramide 1-phosphate => N-Acylsphingosine. Ceramide 1-phosphate + H2O <=> N-Acylsphingosine + Orthophosphate (R06522, EC 3.1.3.4). Catalysed by phospholipid phosphatase: wun, 110831444; sphingosine-1-phosphate phosphatase 1: 110832290.
* Sphingomyelin => N-Acylsphingosine. Sphingomyelin + H2O <=> N-Acylsphingosine + Choline phosphate (R02541, EC 3.1.4.12). Catalysed by sphingomyelin phosphodiesterase: 110835402, 110838431; sphingomyelin phosphodiesterase 2: nSMase (110840094); sphingomyelin phosphodiesterase 4: 110827454.
* N-Acylsphingosine <=> Sphingomyelin. N-Acylsphingosine + Phosphatidylcholine <=> Sphingomyelin + 1,2-Diacyl-sn-glycerol (R08969, EC 2.7.8.27). Catalysed by sphingomyelin synthase / ceramide phosphoethanolamine synthase / phosphatidylethanolamine phospholipase C: 110838759.
* N-Acylsphingosine => Ceramide phosphoethanolamine. Phosphatidylethanolamine + N-Acylsphingosine <=> Ceramide phosphoethanolamine + 1,2-Diacyl-sn-glycerol (R13541, EC 2.7.8.48). Catalysed by sphingomyelin synthase / ceramide phosphoethanolamine synthase / phosphatidylethanolamine phospholipase C: 110838759.
* Sphingosine => N-Acylsphingosine. Acyl-CoA + Sphingosine <=> CoA + N-Acylsphingosine (R01496, EC 2.3.1.291). Catalysed by sphingoid base N-palmitoyltransferase: schlank.
* Glucosylceramide => N-Acylsphingosine. Glucosylceramide + H2O <=> D-Glucose + N-Acylsphingosine (R01498, EC 3.2.1.45). Catalysed by glucosylceramidase: 110832839, Gba1b (110837854), 110832867.
* Lactosylceramide => Glucosylceramide. Lactosylceramide + H2O <=> Glucosylceramide + D-Galactose (R03355, EC 3.2.1.23). Catalysed by beta-galactosidase: Ect3 (110841440).
* Gangliotriaosylceramide-II3 sulfate => Lactosylceramide sulfate. Gangliotriaosylceramide-II3 sulfate + H2O <=> Lactosylceramide sulfate + N-Acetyl-D-galactosamine (R12963, EC 3.2.1.52). Catalysed by hexosaminidase: Hexo1 (110832318), 110831466, Hexo2 (110828278).
* Sphingosine 1-phosphate => Sphingosine. Sphingosine 1-phosphate + H2O <=> Sphingosine + Orthophosphate (R06521, EC 3.1.3.4). Catalysed by phospholipid phosphatase: wun, 110831444; sphingosine-1-phosphate phosphatase 1: 110832290.
* Globoside => alpha-D-Galactosyl-(1->4)-beta-D-galactosyl-(1->4)-beta-D-glucosyl-(1<->1)-ceramide. alpha-D-Galactosyl-(1->4)-beta-D-galactosyl-(1->4)-beta-D-glucosyl-(1<->1)-ceramide + N-Acetyl-D-galactosamine <=> Globoside + H2O (R04184, EC 3.2.1.52). Catalysed by hexosaminidase: Hexo1, 110831466, Hexo2.
* D-Galactosyl-N-acetyl-D-galactosaminyl-(N-acetylneuraminyl)-D-galactosyl-D-glucosylceramide => N-Acetyl-D-galactosaminyl-(N-acetylneuraminyl)-D-galactosyl-D-glucosylceramide. D-Galactosyl-N-acetyl-D-galactosaminyl-(N-acetylneuraminyl)-D-galactosyl-D-glucosylceramide + H2O <=> N-Acetyl-D-galactosaminyl-(N-acetylneuraminyl)-D-galactosyl-D-glucosylceramide + D-Galactose (R04633, EC 3.2.1.23). Catalysed by beta-galactosidase: Ect3.
* N-Acetyl-D-galactosaminyl-(N-acetylneuraminyl)-D-galactosyl-D-glucosylceramide => GM3. N-Acetyl-D-galactosaminyl-(N-acetylneuraminyl)-D-galactosyl-D-glucosylceramide + H2O <=> GM3 + N-Acetyl-D-galactosamine (R04586, EC 3.2.1.52). Catalysed by hexosaminidase: Hexo1, 110831466, Hexo2.
* GA1 => GA2. GA1 + H2O <=> GA2 + D-Galactose (R05112, EC 3.2.1.23). Catalysed by beta-galactosidase: Ect3.
* GA2 => Lactosylceramide. GA2 + H2O <=> Lactosylceramide + N-Acetyl-D-galactosamine (R03492, EC 3.2.1.52). Catalysed by hexosaminidase: Hexo1, 110831466, Hexo2.
* D-Glucosylsphingosine => Sphingosine. D-Glucosylsphingosine + H2O <=> D-Glucose + Sphingosine (R13178, EC 3.2.1.45). Catalysed by glucosylceramidase: 110832839, Gba1b, 110832867.

Other genes on the map:
* 110831471: ganglioside GM2 activator-like [K12383]
* Sap-r (110830945): prosaposin [K12382]

Name of this pathway: Sphingolipid metabolism - Zootermopsis nevadensis (dampwood termite)
KEGG pathway zne00600
Class: Metabolism > Lipid metabolism

Modules complete in this genome:
* Sphingosine biosynthesis (M00099)
* Sphingosine degradation (M00100)
* Ceramide biosynthesis (M00094)
